Protein biosynthesis > organelle machinery > mitochondrial ribosome > mitochondrial ribosome-associated proteins > ribosome biogenesis GTPase (SIN2)
Triticum dicoccoides, MapMan bin assignment (PLAZA 5.0)

Identifier: 17.7.1.3.3
Parent bin: Protein biosynthesis > organelle machinery > mitochondrial ribosome > mitochondrial ribosome-associated proteins

Genes assigned to this bin (1):
- TRIDC2BG049520
